One subsystem of Gut microbiome atlas model msp_1169c, a genome-scale metabolic model of Sphaerochaeta sp. Phil3 (metagenomic species pangenome msp_1169c): 35 reactions.
The model file names no subsystems; reactions are grouped by the subsystem or pathway that their identifiers have in BiGG, VMH, KEGG or MetaCyc, so a group may be only a fragment of its pathway.

1. rxn00107, EC 2.7.4.6
   ATP + 2'-Deoxy-5-hydroxymethylcytidine-5'-diphosphate ⇌ ADP + 2'-Deoxy-5-hydroxymethylcytidine-5'-triphosphate  (cytosol)

2. ATP:nucleoside-diphosphate phosphatransferase, EC 2.7.4.6
   ATP + UDP ⇌ ADP + UTP  (cytosol)

3. UTP:cytidine 5'-phosphotransferase, EC 2.7.1.48
   UTP + Cytidine → UDP + CMP  (cytosol)

4. UTP:ammonia ligase(ADP-forming), EC 6.3.4.2
   ATP + NH3 + UTP ⇌ ADP + Phosphate + CTP + 2 H+  (cytosol)

5. CTP aminohydrolase, EC 3.5.4.13
   H2O + CTP + H+ → NH3 + UTP  (cytosol)

6. UTP:ammonia ligase(ADP-forming), EC 6.3.4.2
   H2O + ATP + L-Glutamine + UTP → ADP + Phosphate + L-Glutamate + CTP + 2 H+  (cytosol)

7. ATP:nucleoside-diphosphate phosphatransferase, EC 2.7.4.6
   ATP + CDP ⇌ ADP + CTP  (cytosol)

8. UTP:uridine 5'-phosphotransferase, EC 2.7.1.48
   UTP + Uridine → UDP + UMP  (cytosol)

9. ATP:nucleoside-phosphate phosphotransferase, EC 2.7.4.4, 2.7.4.14, 2.7.4.22, 2.7.4.-
   ATP + UMP ⇌ ADP + UDP  (cytosol)

10. Uridine 5'-monophosphate phosphohydrolase, EC 3.1.3.5, 3.1.3.5
   H2O + UMP → Phosphate + H+ + Uridine  (cytosol)

11. ATP:uridine 5'-phosphotransferase, EC 2.7.1.48
   ATP + Uridine → ADP + UMP  (cytosol)

12. GTP:uridine 5'-phosphotransferase, EC 2.7.1.48
   GTP + Uridine → GDP + UMP  (cytosol)

13. ITP:uridine 5'-phosphotransferase, EC 2.7.1.48
   ITP + Uridine → IDP + UMP  (cytosol)

14. Uridine:orthophosphate ribosyltransferase, EC 2.4.2.2, 2.4.2.3
   Phosphate + H+ + Uridine ⇌ Uracil + Ribose 1-phosphate  (cytosol)

15. UMP:pyrophosphate phosphoribosyltransferase, EC 2.4.2.9
   Uracil + PRPP → PPi + UMP  (cytosol)

16. Uracil hydro-lyase (adding D-ribose 5-phosphate), EC 4.2.1.70
   Uracil + ribose-5-phosphate → H2O + Pseudouridine 5'-phosphate  (cytosol)

17. deoxyuridine:orthophosphate 2-deoxy-D-ribosyltransferase, EC 2.4.2.1, 2.4.2.4, 2.4.2.23, 2.4.2.2
   Phosphate + H+ + Deoxyuridine ⇌ Uracil + deoxyribose-1-phosphate  (cytosol)

18. dGTP:uridine 5'-phosphotransferase, EC 2.7.1.48
   dGTP + Uridine → UMP + dGDP  (cytosol)

19. dUTP:uridine 5'-phosphotransferase, EC 2.7.1.48
   Uridine + dUTP → UMP + dUDP  (cytosol)

20. ATP:dTMP phosphotransferase, EC 2.7.4.4, 2.7.4.9
   ATP + dUMP ⇌ ADP + dUDP  (cytosol)

21. ATP:nucleoside-diphosphate phosphatransferase, EC 2.7.4.6
   ATP + dUDP ⇌ ADP + dUTP  (cytosol)

22. dUTP nucleotidohydrolase, EC 3.6.1.19, 3.6.1.23
   H2O + dUTP → PPi + dUMP  (cytosol)

23. 5'-nucleotidase (dUMP), EC 3.1.3.5, 3.1.3.5
   H2O + dUMP → Phosphate + H+ + Deoxyuridine  (cytosol)

24. dUTP:cytidine 5'-phosphotransferase, EC 2.7.1.48
   dUTP + Cytidine → CMP + dUDP  (cytosol)

25. Ribonucleotide reductase: UTP, EC 1.17.4.2
   UTP + trdrd → H2O + dUTP + trdox  (cytosol)

26. Cytidine-5'-monophosphate phosphohydrolase, EC 3.1.3.5, 3.1.3.5
   H2O + CMP → Phosphate + H+ + Cytidine  (cytosol)

27. ATP:cytidine 5'-phosphotransferase, EC 2.7.1.48
   ATP + Cytidine → ADP + CMP  (cytosol)

28. GTP:cytidine 5'-phosphotransferase, EC 2.7.1.48
   GTP + Cytidine → GDP + CMP  (cytosol)

29. ITP:cytidine 5'-phosphotransferase, EC 2.7.1.48
   ITP + Cytidine → CMP + IDP  (cytosol)

30. dGTP:cytidine 5'-phosphotransferase, EC 2.7.1.48
   dGTP + Cytidine → CMP + dGDP  (cytosol)

31. Cytidine ribohydrolase, EC 3.2.2.8
   H2O + Cytidine ⇌ D-Ribose + Cytosine  (cytosol)

32. ATP:CMP phosphotransferase, EC 2.7.4.14
   ATP + CMP ⇌ ADP + CDP  (cytosol)

33. Carbon-dioxide:L-glutamine amido-ligase (ADP-forming,, EC 6.3.5.5
   H2O + 2 ATP + L-Glutamine + H2CO3 → 2 ADP + Phosphate + L-Glutamate + H+ + Carbamoylphosphate  (cytosol)

34. (S)-Dihydroorotate:oxygen oxidoreductase, EC 1.3.3.1, 1.3.99.11
   O2 + S-Dihydroorotate → H2O2 + Orotate  (cytosol)

35. ATP:dTMP phosphotransferase, EC 2.7.4.12, 2.7.4.9
   ATP + dTMP ⇌ ADP + dTDP  (cytosol)

Subsystem: Pyrimidine metabolism